Organism: Spiroplasma sabaudiense Ar-1343. Proteins placed by automatic annotation (unreviewed entries).

Sub-pathway: carbamoyl phosphate from L-arginine
Step 1 of 2: arginine deiminase (EC 3.5.3.6). Genes: arcA (SSABA_v1c05170, W6AJL9)
  L-arginine + H2O = L-citrulline + NH4(+) [RHEA:19597]

Pathway: L-arginine degradation via ADI pathway (amino-acid degradation) in Spiroplasma sabaudiense Ar-1343.
